Mureine biosynthesis in Biomaibacter acetigenes SK-G1

Genome GCF_003691585.1 (Clostridia); 11 of 11 orthologous groups present.

- MurA, UDP-N-acetylglucosamine enolpyruvyl transferase (COG0766; EC 2.5.1.7): D2962_RS06735 (WP_122014558.1, 420 aa), D2962_RS15275 (WP_122015487.1, 417 aa)
  phosphoenolpyruvate + UDP-N-acetyl-alpha-D-glucosamine = UDP-N-acetyl-3-O-(1-carboxyvinyl)-alpha-D-glucosamine + phosphate
- MurB, UDP-N-acetylmuramate dehydrogenase (COG0812; 1.3.1.98): D2962_RS05440 (WP_122014389.1, 304 aa)
  UDP-N-acetyl-alpha-D-muramate + NADP(+) = UDP-N-acetyl-3-O-(1-carboxyvinyl)-alpha-D-glucosamine + NADPH + H(+)
- MurC, UDP-N-acetylmuramate-alanine ligase (COG0773; EC 6.3.2.8): D2962_RS06730 (WP_122014557.1, 462 aa)
  UDP-N-acetyl-alpha-D-muramate + L-alanine + ATP = UDP-N-acetyl-alpha-D-muramoyl-L-alanine + ADP + phosphate + H(+)
- MurD, UDP-N-acetylmuramoylalanine-D-glutamate ligase (COG0771; EC 6.3.2.9): D2962_RS06715 (WP_122014554.1, 454 aa)
  UDP-N-acetyl-alpha-D-muramoyl-L-alanine + D-glutamate + ATP = UDP-N-acetyl-alpha-D-muramoyl-L-alanyl-D-glutamate + ADP + phosphate + H(+)
- MurE, UDP-N-acetylmuramyl tripeptide synthase (COG0769; EC 6.3.2.13): D2962_RS00495 (WP_245984817.1, 876 aa), D2962_RS06700 (WP_245984939.1, 483 aa)
  UDP-N-acetyl-alpha-D-muramoyl-L-alanyl-D-glutamate + meso-2,6-diaminopimelate + ATP = UDP-N-acetyl-alpha-D-muramoyl-L-alanyl-gamma-D-glutamyl-meso-2,6-diaminopimelate + ADP + phosphate + H(+)
- MurF, UDP-N-acetylmuramyl pentapeptide synthase (COG0770; EC 6.3.2.10): D2962_RS06705 (WP_122014552.1, 463 aa)
  UDP-N-acetyl-alpha-D-muramoyl-L-alanyl-gamma-D-glutamyl-L-lysine + D-alanyl-D-alanine + ATP = UDP-N-acetyl-alpha-D-muramoyl-L-alanyl-gamma-D-glutamyl-L-lysyl-D-alanyl-D-alanine + ADP + phosphate + H(+)
- Rfe, UDP-N-acetylmuramyl pentapeptide phosphotransferase/UDP-N-acetylglucosamine-1-phosphate transferase (COG0472; EC 2.7.8.13): D2962_RS06710 (WP_122014553.1, 322 aa), D2962_RS18230 (WP_245984753.1, 345 aa)
  UDP-N-acetyl-alpha-D-muramoyl-L-alanyl-gamma-D-glutamyl-L-lysyl-D-alanyl-D-alanine + di-trans,octa-cis-undecaprenyl phosphate = Mur2Ac(oyl-L-Ala-gamma-D-Glu-L-Lys-D-Ala-D-Ala)-di-trans,octa-cis-undecaprenyl diphosphate + UMP
- MurG, UDP-N-acetylglucosamine:LPS N-acetylglucosamine transferase (COG0707; EC 2.4.1.227): D2962_RS03730 (WP_162991090.1, 421 aa), D2962_RS03885 (WP_122014197.1, 383 aa), D2962_RS06725 (WP_122014556.1, 371 aa)
  Mur2Ac(oyl-L-Ala-gamma-D-Glu-L-Lys-D-Ala-D-Ala)-di-trans,octa-cis-undecaprenyl diphosphate + UDP-N-acetyl-alpha-D-glucosamine = beta-D-GlcNAc-(1->4)-Mur2Ac(oyl-L-Ala-gamma-D-Glu-L-Lys-D-Ala-D-Ala)-di-trans,octa-cis-undecaprenyl diphosphate + UDP + H(+)
- MurI, Glutamate racemase (COG0796; EC 5.1.1.3): D2962_RS16600 (WP_120765998.1, 282 aa)
  L-glutamate = D-glutamate
- DdlA, D-alanine-D-alanine ligase (COG1181; EC 6.3.2.4): D2962_RS00495 (WP_245984817.1, 876 aa), D2962_RS12825 (WP_122015199.1, 333 aa), D2962_RS18310 (WP_245984848.1, 213 aa), D2962_RS18315 (WP_245984849.1, 168 aa)
  2 D-alanine + ATP = D-alanyl-D-alanine + ADP + phosphate + H(+)
- Alr, Alanine racemase (COG0787; EC 5.1.1.1): D2962_RS07690 (WP_122014642.1, 401 aa), D2962_RS13540 (WP_245984706.1, 258 aa), D2962_RS18815 (WP_245984708.1, 135 aa)
  L-alanine = D-alanine
